Clusters of the STRING functional association network
Organism: Helianthus annuus
Each line gives the genes, then the name.

A0A251SHD3, A0A251T4P3, A0A251UDD9, A0A251URH9, A0A251UU20, A0A251V1T6 -> Mixed, incl. CLU central domain, and GPI ethanolamine phosphate transferase 1
A0A251TXX7, A0A251TYF0, TCTP-2, A0A251USP3, A0A251V2M8, A0A251VGC6, A0A251VQH8 -> Mixed, incl. Elongation factor 1-gamma, plant, and Eukaryotic translation elongation factor 1 complex
A0A251SL78, A0A251TAJ9, A0A251TQN2, A0A251U0N3, A0A251VAX2 -> Btz domain, and GSKIP domain superfamily
A0A251RM85, A0A251RVH4, A0A251SQA1, A0A251SVI7, A0A251U0I1, A0A251VK48, A0A251VNU3 -> The RING-variant domain is a C4HC3 zinc-finger like motif found in a number of cellular and viral proteins. Some of these proteins have been shown both in vivo and in vitro to have ubiquitin E3 ligase activity., and Zinc finger, CCCH-type superfamily
A0A251RLI0, A0A251SJ93, A0A251SPM7, A0A251TB41, A0A251UA72, A0A251UG03, A0A251UH86, A0A251V0H9, A0A251V1B1, A0A251VAC0, C3H53 -> Mixed, incl. AtC3H46-like, RNA recognition motif, and RNA-binding protein ZFP36-like
A0A251RLI0, A0A251SJ93, A0A251SPM7, A0A251UA72, A0A251UG03, A0A251VAC0 -> Mixed, incl. RNA-binding protein ZFP36-like, and Zinc finger C-x8-C-x5-C-x3-H type (and similar)
A0A251RN66, A0A251RUC6, A0A251RUU8, A0A251RV36, A0A251RX11, A0A251RXX2, A0A251RYU0, A0A251S555, A0A251S9H0, IF4E3, A0A251SQX1, A0A251STD4, A0A251STY4, A0A251SWS1, A0A251T3G5, A0A251T9H0, A0A251TFY1, A0A251TGJ6, A0A251TNG5, A0A251U1M0, A0A251U8H0, A0A251UEM2, A0A251UFX3, UNE11, A0A251UGC5, A0A251UGN1, A0A251UHK2, A0A251UVN3, A0A251UWA9, A0A251V1G2, A0A251V2D2, A0A251VGQ9, A0A251VH48, NCBP, A0A251VI25, A0A251VT15 -> Mixed, incl. Rescue of stalled ribosome, and TRP channels
A0A251RN66, A0A251RUC6, A0A251RUU8, A0A251RV36, A0A251RX11, A0A251RXX2, A0A251RYU0, A0A251S555, A0A251S9H0, IF4E3, A0A251SQX1, A0A251STD4, A0A251STY4, A0A251SWS1, A0A251T3G5, A0A251T9H0, A0A251TFY1, A0A251TGJ6, A0A251TNG5, A0A251U1M0, A0A251UEM2, A0A251UGC5, A0A251UHK2, A0A251UVN3, A0A251UWA9, A0A251V1G2, A0A251VGQ9, A0A251VH48, NCBP, A0A251VI25, A0A251VT15 -> Mixed, incl. Rescue of stalled ribosome, and TRP channels
A0A251RN66, A0A251RUC6, A0A251RUU8, A0A251RV36, A0A251RX11, A0A251RXX2, A0A251RYU0, A0A251S555, A0A251S9H0, IF4E3, A0A251SQX1, A0A251STD4, A0A251STY4, A0A251T3G5, A0A251T9H0, A0A251TFY1, A0A251TGJ6, A0A251TNG5, A0A251U1M0, A0A251UGC5, A0A251UVN3, A0A251UWA9, A0A251VGQ9, A0A251VH48, NCBP, A0A251VT15 -> Mixed, incl. Rescue of stalled ribosome, and TRP channels
A0A251RN66, A0A251RUC6, A0A251RUU8, A0A251RV36, A0A251RXX2, A0A251RYU0, A0A251S555, A0A251S9H0, IF4E3, A0A251T3G5, A0A251T9H0, A0A251TFY1, A0A251TGJ6, A0A251TNG5, A0A251U1M0, A0A251UGC5, A0A251UVN3, A0A251UWA9, A0A251VH48, NCBP, A0A251VT15 -> Rescue of stalled ribosome, and TRP channels
A0A251RN66, A0A251S555, A0A251S9H0, A0A251T9H0, A0A251TFY1, A0A251TGJ6, A0A251TNG5, A0A251UGC5, A0A251UVN3, A0A251UWA9, A0A251VH48, A0A251VT15 -> RQC complex, and ZN598/Hel2, RING finger
A0A251RN66, A0A251S9H0, A0A251TFY1, A0A251TNG5, A0A251UWA9 -> RQC complex
A0A251S555, A0A251T9H0, A0A251UVN3, A0A251VH48, A0A251VT15 -> Mixed, incl. ZN598/Hel2, RING finger, and AKAP7 25 RNA ligase-like domain
A0A251RV36, A0A251RXX2, IF4E3, A0A251U1M0, NCBP -> Eukaryotic initiation factor 4E, and GYF domain
A0A251RT47, A0A251SLM2, A0A251T3C1, A0A251THK9, A0A251UFW4, A0A251UGY8, A0A251VI30, A0A251VI39 -> Mixed, incl. PLAT/LH2 domain, and DUF761-associated sequence motif
A0A251RKT1, A0A251RL59, UBP22, A0A251RVH0, A0A251RVN6, A0A251RVP6, A0A251RX42, A0A251RXB1, A0A251RXR2, A0A251S1Q3, A0A251S8J1, A0A251SB47, A0A251SGU7, A0A251SJ55, A0A251SJD4, A0A251SJP9, A0A251SMT2, A0A251SPM0, A0A251SW04, A0A251SYS8, A0A251T3F9, TADA2, A0A251T8Y4, A0A251TAY2, HAT1, A0A251TGT9, A0A251TV48, A0A251TW07, A0A251U3G0, A0A251U7U1, A0A251U8J1, MEE12, A0A251UQP4, A0A251UR52, A0A251URX4, A0A251UZD2, A0A251VAX9, A0A251VCL7, A0A251VFY5, A0A251VI00, A0A251VJ45, A0A251VKM5, A0A251VKW2 -> Mixed, incl. Aluminum-activated malate transporter, and SAGA-type complex
A0A251RKT1, A0A251RL59, UBP22, A0A251RVH0, A0A251RVN6, A0A251RX42, A0A251RXB1, A0A251RXR2, A0A251S8J1, A0A251SB47, A0A251SGU7, A0A251SJ55, A0A251SJD4, A0A251SJP9, A0A251SMT2, A0A251SW04, A0A251SYS8, A0A251T3F9, TADA2, A0A251T8Y4, A0A251TAY2, HAT1, A0A251TGT9, A0A251TV48, A0A251TW07, A0A251U3G0, A0A251U7U1, A0A251U8J1, MEE12, A0A251UQP4, A0A251UR52, A0A251URX4, A0A251UZD2, A0A251VFY5, A0A251VI00, A0A251VJ45, A0A251VKM5, A0A251VKW2 -> Mixed, incl. Aluminum-activated malate transporter, and SAGA-type complex
A0A251RKT1, A0A251RL59, UBP22, A0A251RVN6, A0A251RX42, A0A251S8J1, A0A251SB47, A0A251SGU7, A0A251SJ55, A0A251SJD4, A0A251SJP9, A0A251SMT2, A0A251SYS8, A0A251T3F9, TADA2, A0A251T8Y4, A0A251TAY2, HAT1, A0A251TGT9, A0A251TV48, A0A251TW07, A0A251U3G0, A0A251U7U1, A0A251U8J1, MEE12, A0A251UQP4, A0A251UR52, A0A251URX4, A0A251UZD2, A0A251VFY5, A0A251VJ45, A0A251VKM5, A0A251VKW2 -> Mixed, incl. Aluminum-activated malate transporter, and SAGA-type complex
UBP22, A0A251S8J1, A0A251SB47, A0A251SGU7, A0A251SJ55, A0A251SJD4, A0A251SJP9, A0A251SMT2, A0A251SYS8, A0A251T3F9, TADA2, A0A251T8Y4, A0A251TAY2, HAT1, A0A251TGT9, A0A251TV48, A0A251TW07, A0A251U3G0, A0A251U7U1, A0A251U8J1, MEE12, A0A251UQP4, A0A251UR52, A0A251URX4, A0A251UZD2, A0A251VFY5, A0A251VJ45, A0A251VKW2 -> Mixed, incl. SAGA-type complex, and Aluminum-activated malate transporter
UBP22, A0A251SB47, A0A251SGU7, A0A251SJ55, A0A251SJD4, A0A251SJP9, A0A251SMT2, A0A251SYS8, A0A251T3F9, TADA2, A0A251T8Y4, A0A251TAY2, HAT1, A0A251TV48, A0A251TW07, A0A251U3G0, A0A251U7U1, A0A251U8J1, MEE12, A0A251UQP4, A0A251URX4, A0A251UZD2, A0A251VKW2 -> Mixed, incl. SAGA-type complex, and RNA polymerase I core factor complex
UBP22, A0A251SB47, A0A251SGU7, A0A251SJ55, A0A251SJP9, A0A251SMT2, A0A251SYS8, A0A251T3F9, TADA2, A0A251T8Y4, A0A251TAY2, HAT1, A0A251TV48, A0A251U8J1, MEE12, A0A251UQP4, A0A251UZD2, A0A251VKW2 -> Mixed, incl. SAGA-type complex, and RNA polymerase I core factor complex
UBP22, A0A251SB47, A0A251SGU7, A0A251SJ55, A0A251T3F9, TADA2, A0A251T8Y4, A0A251TAY2, HAT1, A0A251TV48, A0A251U8J1, A0A251UQP4 -> SAGA-type complex, and RNA polymerase I core factor complex
UBP22, A0A251SGU7, A0A251SJ55, TADA2, A0A251T8Y4, A0A251TAY2 -> Mixed, incl. DUBm complex, and Tra1, HEAT repeat ring region
A0A251SHQ4, A0A251T0B5, A0A251T3B7, A0A251TF37, A0A251TIE1, A0A251TPH3, A0A251UBL7, A0A251UV74, A0A251UYL7, A0A251V6Q7 -> Transcriptional regulator of RNA polII, SAGA, subunit, and Spt20-like, SEP domain
A0A251SHQ4, A0A251T0B5, A0A251TF37, A0A251TIE1, A0A251TPH3 -> PHL domain, and Transcriptional regulator of RNA polII, SAGA, subunit
A0A251S0E4, A0A251SDS1, A0A251SSR1, A0A251VI61, A0A251VIS0 -> Transmembrane protein DDB_G0292058-like, and 28kDa heat- and acid-stable phosphoprotein
A0A251RPS2, A0A251RQM2, A0A251RTN4, A0A251RU12, A0A251RU96, A0A251RUC0, GRP1, A0A251RXL2, A0A251RY37, A0A251RYN4, A0A251RYX8, A0A251S0C1, A0A251S1H5, A0A251S2W4, A0A251S3U5, A0A251S3V9, A0A251S7Z3, A0A251S9Y0, VSR7, A0A251SN02, A0A251SSR9, A0A251TAH8, VSR2, A0A251TJV9, A0A251TQA6, A0A251TTB2, A0A251UBZ9, A0A251UDP3, A0A251UDR1, A0A251USG6, A0A251UU56, A0A251UW47, A0A251V4G5, ATVSR3, A0A251V8Y5, A0A251VIY1, A0A251VL30 -> Mixed, incl. Prolyl 4-hydroxylase, alpha subunit, and Domain unknown function DUF295
A0A251RPS2, A0A251RYN4, A0A251RYX8, A0A251S0C1, A0A251S1H5, A0A251S9Y0, VSR7, A0A251TAH8, VSR2, A0A251TQA6, A0A251TTB2, A0A251UBZ9, A0A251UDP3, A0A251UDR1, A0A251USG6, A0A251UU56, A0A251UW47, A0A251V4G5, ATVSR3, A0A251V8Y5, A0A251VIY1, A0A251VL30 -> Mixed, incl. Golgi transport complex, and Negative chemotaxis
A0A251RPS2, A0A251RYX8, A0A251S0C1, A0A251S9Y0, VSR7, A0A251TAH8, VSR2, A0A251TTB2, A0A251UBZ9, A0A251USG6, A0A251UU56, A0A251UW47, A0A251V4G5, ATVSR3, A0A251V8Y5, A0A251VL30 -> Mixed, incl. Golgi transport complex, and Negative chemotaxis
A0A251RYX8, A0A251S0C1, A0A251S9Y0, VSR7, A0A251TAH8, VSR2, A0A251TTB2, A0A251UU56, ATVSR3, A0A251V8Y5, A0A251VL30 -> Golgi transport complex, and Negative chemotaxis
A0A251RYX8, VSR7, A0A251TTB2, ATVSR3, A0A251V8Y5, A0A251VL30 -> Golgi transport complex, and Negative chemotaxis
A0A251RQM2, A0A251RTN4, A0A251RU12, A0A251RU96, A0A251RUC0, A0A251RY37, A0A251S2W4, A0A251S3U5, A0A251S7Z3, A0A251SN02, A0A251TJV9 -> Domain unknown function DUF295, and Prolyl 4-hydroxylase, alpha subunit
A0A251RTN4, A0A251RY37, A0A251S3U5, A0A251SN02, A0A251TJV9 -> Prolyl 4-hydroxylase, alpha subunit, and Domain unknown function DUF295
A0A251SXH7, anac075, A0A251TQS2, A0A251U1A4, LBD31 -> NAC domain-containing protein SOG1-like, and Transcription factor, GATA, plant
A0A251RM38, A0A251RNS5, A0A251RNZ9, A0A251RRQ0, A0A251RSP9, A0A251RTM1, A0A251RTU3, A0A251RU58, A0A251S618, A0A251S6P4, A0A251S6T6, A0A251S7Q6, A0A251SC81, A0A251SL94, A0A251SLJ5, A0A251SQK0, A0A251SR13, A0A251SU18, A0A251SVC6, A0A251T480, A0A251TAF6, A0A251TC71, A0A251TEM6, A0A251TLC6, A0A251TW32, A0A251TWC5, A0A251TXU7, A0A251TZE6, A0A251TZY9, A0A251U0K3, A0A251UAF3, A0A251UAS9, XTR4, A0A251UFQ1, A0A251UKF5, A0A251ULX6, A0A251UQE3, A0A251URN7, DA1, A0A251UWX6, A0A251UYA3, A0A251UZ67, A0A251V8G9, A0A251V8Q0, A0A251V9C4, A0A251VAP6, A0A251VB48, A0A251VBQ9, A0A251VEA5, AtHSD5, A0A251VKK1 -> Mixed, incl. Cell adhesion molecule binding, and Protein DA1
A0A251RM38, A0A251RNS5, A0A251RSP9, A0A251RTM1, A0A251RTU3, A0A251RU58, A0A251S618, A0A251S6P4, A0A251S6T6, A0A251S7Q6, A0A251SL94, A0A251SLJ5, A0A251SQK0, A0A251SR13, A0A251SU18, A0A251TAF6, A0A251TC71, A0A251TEM6, A0A251TLC6, A0A251TW32, A0A251TXU7, A0A251TZE6, A0A251TZY9, A0A251U0K3, A0A251UAF3, A0A251UAS9, A0A251UKF5, A0A251ULX6, DA1, A0A251UWX6, A0A251UYA3, A0A251UZ67, A0A251V8G9, A0A251VAP6, A0A251VB48, A0A251VBQ9, A0A251VEA5, A0A251VKK1 -> Mixed, incl. Cell adhesion molecule binding, and Protein DA1
A0A251RM38, A0A251RNS5, A0A251RTM1, A0A251RTU3, A0A251RU58, A0A251S618, A0A251S6P4, A0A251S6T6, A0A251S7Q6, A0A251SL94, A0A251SLJ5, A0A251SQK0, A0A251SR13, A0A251SU18, A0A251TAF6, A0A251TC71, A0A251TLC6, A0A251TW32, A0A251TXU7, A0A251TZE6, A0A251TZY9, A0A251U0K3, A0A251UAF3, A0A251UAS9, A0A251UKF5, DA1, A0A251UWX6, A0A251UYA3, A0A251UZ67, A0A251V8G9, A0A251VAP6, A0A251VBQ9, A0A251VKK1 -> Mixed, incl. Cell adhesion molecule binding, and Protein DA1
A0A251RM38, A0A251RNS5, A0A251RTU3, A0A251RU58, A0A251S618, A0A251S6P4, A0A251S6T6, A0A251S7Q6, A0A251SL94, A0A251SLJ5, A0A251SQK0, A0A251SR13, A0A251SU18, A0A251TAF6, A0A251TZE6, A0A251TZY9, A0A251U0K3, A0A251UAF3, A0A251UAS9, A0A251UKF5, DA1, A0A251UWX6, A0A251UYA3, A0A251UZ67, A0A251V8G9, A0A251VAP6, A0A251VBQ9, A0A251VKK1 -> Cell adhesion molecule binding, and Protein DA1
A0A251RM38, A0A251RNS5, A0A251RTU3, A0A251S618, A0A251S6P4, A0A251S6T6, A0A251S7Q6, A0A251SL94, A0A251SLJ5, A0A251SQK0, A0A251SU18, A0A251TAF6, A0A251TZY9, A0A251U0K3, A0A251UAF3, A0A251UAS9, DA1, A0A251UWX6, A0A251UYA3, A0A251V8G9, A0A251VAP6, A0A251VBQ9, A0A251VKK1 -> Cell adhesion molecule binding, and Protein DA1
A0A251RM38, A0A251S618, A0A251S6P4, A0A251S6T6, A0A251S7Q6, A0A251SL94, A0A251SLJ5, A0A251SQK0, A0A251SU18, A0A251TZY9, A0A251U0K3, A0A251UAF3, A0A251UAS9, A0A251UWX6, A0A251V8G9, A0A251VAP6, A0A251VBQ9, A0A251VKK1 -> Cell adhesion molecule binding, and Protein DA1
